Riboflavin biosynthesis in Metapseudomonas resinovorans NBRC 106553

Class: Cofactor biosynthesis. Proteins placed by automatic annotation (unreviewed entries).

Sub-pathway: 2-hydroxy-3-oxobutyl phosphate from D-ribulose 5-phosphate
Step 1 of 1: 3,4-dihydroxy-2-butanone-4-phosphate synthase (EC 4.1.99.12). Genes: ribBA (PCA10_06760, S6ALW4), ribBA (PCA10_14110, S6ANH2), ribBA (PCA10_12270, S6BD60)
  D-ribulose 5-phosphate = (2S)-2-hydroxy-3-oxobutyl phosphate + formate + H(+) [RHEA:18457]

Sub-pathway: 5-amino-6-(D-ribitylamino)uracil from GTP
Step 1 of 4: GTP cyclohydrolase II (EC 3.5.4.25). Genes: ribA (PCA10_06830, S6AFB3)
  GTP + 4 H2O = 2,5-diamino-6-hydroxy-4-(5-phosphoribosylamino)-pyrimidine + formate + 2 phosphate + 3 H(+) [RHEA:23704]
Step 2 of 4: diaminohydroxyphosphoribosylaminopyrimidine deaminase (EC 3.5.4.26); 5-amino-6-(5-phosphoribosylamino)uracil reductase (EC 1.1.1.193). Genes: ribD (PCA10_06730, S6AFA8)
  2,5-diamino-6-hydroxy-4-(5-phosphoribosylamino)-pyrimidine + H2O + H(+) = 5-amino-6-(5-phospho-D-ribosylamino)uracil + NH4(+) [RHEA:21868]
  5-amino-6-(5-phospho-D-ribitylamino)uracil + NADP(+) = 5-amino-6-(5-phospho-D-ribosylamino)uracil + NADPH + H(+) [RHEA:17845]

Sub-pathway: riboflavin from 2-hydroxy-3-oxobutyl phosphate and 5-amino-6-(D-ribitylamino)uracil
Step 1 of 2: 6,7-dimethyl-8-ribityllumazine synthase (EC 2.5.1.78). Genes: ribH (PCA10_06770, S6BBG1)
  (2S)-2-hydroxy-3-oxobutyl phosphate + 5-amino-6-(D-ribitylamino)uracil = 6,7-dimethyl-8-(1-D-ribityl)lumazine + phosphate + 2 H2O + H(+) [RHEA:26152]
